# Protein biosynthesis > ribosome biogenesis > large ribosomal subunit (LSU) > LSU proteome > component RPL23

Organism: Solanum lycopersicum
Source: MapMan bin assignment (PLAZA 5.0)

Genes assigned to this bin (1):
- L23 (60S ribosomal protein L23)

Identifier: 17.1.2.1.23
Parent bin: Protein biosynthesis > ribosome biogenesis > large ribosomal subunit (LSU) > LSU proteome
